Lysine degradation - Cognaticolwellia beringensis
KEGG pathway cber00310
Organism: Cognaticolwellia beringensis (Prokaryotes > Bacteria > other Gammaproteobacteria > Cognaticolwellia)
Genes are placed on KEGG's reference pathway by orthology. The organism may not use every step.
Class: Metabolism > Amino acid metabolism

## Lysine degradation, bacteria, L-lysine => glutarate => succinate/acetyl-CoA (module M00957, partly present)
1) L-Lysine => 5-Aminopentanamide. Reaction R00449. No gene is listed for this step.
2) 5-Aminopentanamide => 5-Aminopentanoate. Reaction R02273. No gene is listed for this step.
3) 5-Aminopentanoate <=> 5-Oxopentanoate. 5-Aminopentanoate + 2-Oxoglutarate <=> 5-Oxopentanoate + L-Glutamate (R02274, EC 2.6.1.48). Catalysed by 4-aminobutyrate aminotransferase / (S)-3-amino-2-methylpropionate transaminase / 5-aminovalerate transaminase: gabT (B5D82_13860).
4) 5-Oxopentanoate <=> Glutarate. 5-Oxopentanoate + NAD+ + H2O <=> Glutarate + NADH + H+ (R02401, EC 1.2.1.20). Catalysed by succinate-semialdehyde dehydrogenase / glutarate-semialdehyde dehydrogenase: gabD (B5D82_13855).
5) Glutarate + 2-Oxoglutarate => (S)-2-Hydroxyglutarate + Succinate. Glutarate + 2-Oxoglutarate + Oxygen <=> (S)-2-Hydroxyglutarate + Succinate + CO2 (R12216, EC 1.14.11.64). Catalysed by glutarate dioxygenase: B5D82_16465.
6) (S)-2-Hydroxyglutarate => 2-Oxoglutarate. (S)-2-Hydroxyglutarate + Quinone <=> 2-Oxoglutarate + Hydroquinone (R12217, EC 1.1.5.13). Catalysed by (S)-2-hydroxyglutarate dehydrogenase: B5D82_16460.
7) From the product of step 4: Glutarate => Glutaryl-CoA. Reaction R13035. No gene is listed for this step.
8) Glutaryl-CoA => Crotonoyl-CoA. Glutaryl-CoA + Electron-transferring flavoprotein <=> Crotonoyl-CoA + Reduced electron-transferring flavoprotein + CO2 (R02488, EC 1.3.8.6). Catalysed by glutaryl-CoA dehydrogenase: B5D82_11660, B5D82_16475.
9) Crotonoyl-CoA => (S)-3-Hydroxybutanoyl-CoA. (S)-3-Hydroxybutanoyl-CoA <=> Crotonoyl-CoA + H2O (R03026, EC 4.2.1.17). Catalysed by enoyl-CoA hydratase: B5D82_11035; 3-hydroxyacyl-CoA dehydrogenase / enoyl-CoA hydratase / 3-hydroxybutyryl-CoA epimerase: B5D82_02050; 3-hydroxyacyl-CoA dehydrogenase / enoyl-CoA hydratase / 3-hydroxybutyryl-CoA epimerase / enoyl-CoA isomerase: B5D82_10725.
10) (S)-3-Hydroxybutanoyl-CoA <=> Acetoacetyl-CoA. (S)-3-Hydroxybutanoyl-CoA + NAD+ <=> Acetoacetyl-CoA + NADH + H+ (R01975, EC 1.1.1.35). Catalysed by 3-hydroxyacyl-CoA dehydrogenase / enoyl-CoA hydratase / 3-hydroxybutyryl-CoA epimerase: B5D82_02050; 3-hydroxyacyl-CoA dehydrogenase / enoyl-CoA hydratase / 3-hydroxybutyryl-CoA epimerase / enoyl-CoA isomerase: B5D82_10725.
11) Acetoacetyl-CoA => Acetyl-CoA. 2 Acetyl-CoA <=> CoA + Acetoacetyl-CoA (R00238, EC 2.3.1.9). Catalysed by acetyl-CoA C-acetyltransferase: B5D82_11180, B5D82_11335, B5D82_15860, B5D82_11130.

## Further reactions
  L-Pipecolate => (S)-2,3,4,5-Tetrahydropyridine-2-carboxylate. (S)-2,3,4,5-Tetrahydropyridine-2-carboxylate <=> L-Pipecolate (R08414). Catalysed by L-pipecolate oxidase: B5D82_14395.
  L-2-Aminoadipate 6-semialdehyde <=> L-2-Aminoadipate (R13037). Catalysed by L-aminoadipate-semialdehyde dehydrogenase: B5D82_14375.
  (R)-2-Hydroxyglutarate <=> 2-Oxoglutarate (R13036, EC 1.1.-.-). Catalysed by (R)-2-hydroxyglutarate dehydrogenase: B5D82_18205.
  [Dihydrolipoyllysine-residue succinyltransferase] S-glutaryldihydrolipoyllysine => Glutaryl-CoA. Glutaryl-CoA + Enzyme N6-(dihydrolipoyl)lysine <=> CoA + [Dihydrolipoyllysine-residue succinyltransferase] S-glutaryldihydrolipoyllysine (R02571, EC 2.3.1.61). Catalysed by 2-oxoglutarate dehydrogenase E2 component (dihydrolipoamide succinyltransferase): B5D82_16635.
  Enzyme N6-(dihydrolipoyl)lysine => Enzyme N6-(lipoyl)lysine. Enzyme N6-(dihydrolipoyl)lysine + NAD+ <=> Enzyme N6-(lipoyl)lysine + NADH + H+ (R07618, EC 1.8.1.4). Catalysed by dihydrolipoyl dehydrogenase: lpdA (B5D82_00525).
  L-Lysine => N6-(L-1,3-Dicarboxypropyl)-L-lysine. N6-(L-1,3-Dicarboxypropyl)-L-lysine + NAD+ + H2O <=> L-Lysine + 2-Oxoglutarate + NADH + H+ (R00715, EC 1.5.1.7). Catalysed by saccharopine dehydrogenase (NAD+, L-lysine forming): B5D82_14350.
  4-Trimethylammoniobutanal => 4-Trimethylammoniobutanoate. 4-Trimethylammoniobutanal + NAD+ + H2O <=> 4-Trimethylammoniobutanoate + NADH + H+ (R03283, EC 1.2.1.3). Catalysed by aldehyde dehydrogenase (NAD+): B5D82_16425, B5D82_00650.
